Organism: Candidatus Uabimicrobium amorphum. Proteins placed by automatic annotation (unreviewed entries).

Sub-pathway: L-homocysteine from S-adenosyl-L-homocysteine
Step 1 of 1: adenosylhomocysteinase (EC 3.13.2.1). Genes: ahcY (UABAM_05133, A0A5S9ISD8)
  S-adenosyl-L-homocysteine + H2O = L-homocysteine + adenosine [RHEA:21708]

Pathway: L-homocysteine biosynthesis (amino-acid biosynthesis) in Candidatus Uabimicrobium amorphum.
